# Sulfoquinovose metabolism - Rhodococcoides fascians D188
KEGG pathway rfa00566
Organism: Rhodococcoides fascians D188 (Prokaryotes > Bacteria > Actinomycetota > Rhodococcoides)
The steps and any description are KEGG's general ones. This genome's genes are matched to them by orthology.

Sulfoquinovose degradation, sulfoglycolytic Embden-Meyerhof pathway, beta-sulfoquinovose => (S)-DHPS (module M01049, partly present)
1. 6-Sulfo-beta-D-quinovose <=> 6-Deoxy-6-sulfo-D-fructose (R10765, EC 5.3.1.31). Catalysed by sulfoquinovose isomerase: yihS (A3L23_02436).
2. 6-Deoxy-6-sulfo-D-fructose => 6-Deoxy-6-sulfo-D-fructose 1-phosphate. Reaction R10970. No gene is listed for this step.
3. 6-Deoxy-6-sulfo-D-fructose 1-phosphate => (2S)-3-Sulfolactaldehyde. 6-Deoxy-6-sulfo-D-fructose 1-phosphate <=> Glycerone phosphate + (2S)-3-Sulfolactaldehyde (R10760, EC 4.1.2.57). Catalysed by sulfofructosephosphate aldolase: lacD2 (A3L23_03501).
4. (2S)-3-Sulfolactaldehyde => (2S)-2,3-Dihydroxypropane-1-sulfonate. Reaction R10719. No gene is listed for this step.
